# Chlorocyclohexane and chlorobenzene degradation - Xanthomonas albilineans
KEGG pathway xal00361
Organism: Xanthomonas albilineans (Prokaryotes > Bacteria > other Gammaproteobacteria > Xanthomonas)
Derived from the reference map by orthology, which does not show that the pathway is active here.
Class: Metabolism > Xenobiotics biodegradation and metabolism

Reactions:
* 2,5-Dichloro-carboxymethylenebut-2-en-4-olide => 2,5-Dichloro-4-oxohex-2-enedioate. 2,5-Dichloro-carboxymethylenebut-2-en-4-olide + H2O <=> 2,5-Dichloro-4-oxohex-2-enedioate (R06835, EC 3.1.1.45). Catalysed by carboxymethylenebutenolidase: XALC_0972.
* Chloroacetic acid => Glycolate. Chloroacetic acid + H2O <=> Glycolate + Hydrochloric acid (R05287, EC 3.8.1.2). Catalysed by 2-haloacid dehalogenase: XALC_0645.
* cis-2-Chloro-4-carboxymethylenebut-2-en-1,4-olide => 2-Chloromaleylacetate. cis-2-Chloro-4-carboxymethylenebut-2-en-1,4-olide + H2O <=> 2-Chloromaleylacetate (R05511, EC 3.1.1.45). Catalysed by carboxymethylenebutenolidase: XALC_0972.
* trans-4-Carboxymethylenebut-2-en-4-olide => 2-Maleylacetate. trans-4-Carboxymethylenebut-2-en-4-olide + H2O <=> 2-Maleylacetate (R06838, EC 3.1.1.45). Catalysed by carboxymethylenebutenolidase: XALC_0972.
* cis-4-Carboxymethylenebut-2-en-4-olide => 2-Maleylacetate. cis-4-Carboxymethylenebut-2-en-4-olide + H2O <=> 2-Maleylacetate (R03893, EC 3.1.1.45). Catalysed by carboxymethylenebutenolidase: XALC_0972.
* Protoanemonin => cis-Acetylacrylate. Protoanemonin + H2O <=> cis-Acetylacrylate (R05510, EC 3.1.1.45). Catalysed by carboxymethylenebutenolidase: XALC_0972.
* 2,3,5-Trichlorodienelactone => 2,3,5-Trichloromaleylacetate. 2,3,5-Trichlorodienelactone + H2O <=> 2,3,5-Trichloromaleylacetate (R09136, EC 3.1.1.45). Catalysed by carboxymethylenebutenolidase: XALC_0972.
